Starch and sucrose metabolism in Actinoplanes regularis DSM 43151
Subsystem of EMBL GEMs Actinoplanes regularis DSM 43151, a genome-scale metabolic model of Actinoplanes regularis DSM 43151. It holds 5 reactions and 6 genes.
The model file names no subsystems; reactions are grouped by the subsystem or pathway that their identifiers have in BiGG, VMH, KEGG or MetaCyc, so a group may be only a fragment of its pathway.

- H2O + Cellobiose => 2 D-Glucose in the cytosol. Beta-glucosidase (EC 3.2.1.74), encoded by WP_089292127.1 or WP_089297778.1.
- H2O + Alpha,alpha'-Trehalose 6-phosphate => D-Fructose + D-Glucose 6-phosphate in the cytosol. Beta-fructofuranosidase, encoded by WP_089294305.1.
- H2O + Maltose 6'-phosphate => D-Glucose 6-phosphate + D-Glucose in the cytosol. Maltose 6  phosphate glucosidase (EC 3.2.1.122), encoded by WP_089294305.1.
- H2O + Maltose => 2 D-Glucose in the cytosol. Alpha glucosidase (EC 3.2.1.20), encoded by WP_089294566.1 or WP_089295392.1.
- Maltose + Phosphate => D-Glucose + Beta D Glucose 1 phosphate in the cytosol. Maltose phosphorylase (EC 2.4.1.8), encoded by WP_089296057.1.

Genes: WP_089292127.1, WP_089297778.1, WP_089294305.1, WP_089294566.1, WP_089295392.1, WP_089296057.1